Protoporphyrin-IX biosynthesis in Mycobacterium cookii

Class: Porphyrin-containing compound metabolism. Proteins placed by automatic annotation (unreviewed entries).

Sub-pathway: 5-aminolevulinate from L-glutamyl-tRNA(Glu)
Step 1 of 2: glutamyl-tRNA reductase (EC 1.2.1.70). Genes: hemA (MCOO_39570, A0A7I7L2W1)
  (S)-4-amino-5-oxopentanoate + tRNA(Glu) + NADP(+) = L-glutamyl-tRNA(Glu) + NADPH + H(+) [RHEA:12344]
Step 2 of 2: glutamate-1-semialdehyde 2,1-aminomutase (EC 5.4.3.8). Genes: hemL (MCOO_39760, A0A7I7L2C4)
  (S)-4-amino-5-oxopentanoate = 5-aminolevulinate [RHEA:14265]

Sub-pathway: coproporphyrinogen-III from 5-aminolevulinate
Step 1 of 4: porphobilinogen synthase (EC 4.2.1.24). Genes: hemB (MCOO_39600, A0A7I7L0S1)
  2 5-aminolevulinate = porphobilinogen + 2 H2O + H(+) [RHEA:24064]
Step 4 of 4: uroporphyrinogen decarboxylase (EC 4.1.1.37). Genes: hemE (MCOO_02740, A0A7I7KRD7)
  uroporphyrinogen III + 4 H(+) = coproporphyrinogen III + 4 CO2 [RHEA:19865]
